Organism: Nonlabens arenilitoris. Proteins placed by automatic annotation (unreviewed entries).

Sub-pathway: L-tryptophan from chorismate
Step 2 of 5: anthranilate phosphoribosyltransferase (EC 2.4.2.18). Genes: trpD (BST92_02515, A0A2S7U9B6)
  N-(5-phospho-beta-D-ribosyl)anthranilate + diphosphate = 5-phospho-alpha-D-ribose 1-diphosphate + anthranilate [RHEA:11768]
Step 3 of 5: phosphoribosylanthranilate isomerase (EC 5.3.1.24). Genes: trpF (BST92_02525, A0A2S7U903)
  N-(5-phospho-beta-D-ribosyl)anthranilate = 1-(2-carboxyphenylamino)-1-deoxy-D-ribulose 5-phosphate [RHEA:21540]
Step 4 of 5: indole-3-glycerol-phosphate synthase (EC 4.1.1.48). Genes: BST92_02520 (A0A2S7U9B5)
  1-(2-carboxyphenylamino)-1-deoxy-D-ribulose 5-phosphate + H(+) = (1S,2R)-1-C-(indol-3-yl)glycerol 3-phosphate + CO2 + H2O [RHEA:23476]
Step 5 of 5: tryptophan synthase (EC 4.2.1.20). Genes: trpB (BST92_02530, A0A2S7U7A3), trpA (BST92_02535, A0A2S7U7B0)
  (1S,2R)-1-C-(indol-3-yl)glycerol 3-phosphate + L-serine = D-glyceraldehyde 3-phosphate + L-tryptophan + H2O [RHEA:10532]

Pathway: L-tryptophan biosynthesis (amino-acid biosynthesis) in Nonlabens arenilitoris.
